Glycine and Serine Metabolism in Tetragenococcus halophilus NBRC 12172
Subsystem of EMBL GEMs Tetragenococcus halophilus NBRC 12172, a genome-scale metabolic model of Tetragenococcus halophilus NBRC 12172. It holds 7 reactions and 7 genes.
The model file names no subsystems; reactions are grouped by the subsystem or pathway that their identifiers have in BiGG, VMH, KEGG or MetaCyc, so a group may be only a fragment of its pathway.

1. Glycerate kinase (GLYCK2), EC 2.7.1.31
   ATP + (R)-Glycerate → D-Glycerate 2-phosphate + ADP + H+  (cytosol)
   Genes: WP_014124528.1

2. Phosphoglycerate dehydrogenase (PGCD), EC 1.1.1.95
   3-Phospho-D-glycerate + Nicotinamide adenine dinucleotide → 3-Phosphohydroxypyruvate + H+ + Nicotinamide adenine dinucleotide - reduced  (cytosol)

3. Phosphoserine transaminase (PSERT), EC 2.6.1.52
   3-Phosphohydroxypyruvate + L-Glutamate → 2-Oxoglutarate + O-Phospho-L-serine  (cytosol)
   Genes: WP_014123701.1

4. Phosphoserine phosphatase (L-serine) (PSP_L), EC 3.1.3.3
   H2O + O-Phospho-L-serine → Phosphate + L-Serine  (cytosol)
   Genes: AC806_RS08190

5. Glycine hydroxymethyltransferase, reversible (GHMT2r), EC 2.1.2.1
   L-Serine + 5,6,7,8-Tetrahydrofolate ⇌ Glycine + H2O + 5,10-Methylenetetrahydrofolate  (cytosol)
   Genes: glyA

6. L-serine deaminase (SERD_L), EC 4.3.1.19
   L-Serine → Ammonium + Pyruvate  (cytosol)
   Genes: WP_014123589.1 and WP_014123590.1

7. L-threonine dehydrogenase (THRD), EC 1.1.1.103
   Nicotinamide adenine dinucleotide + L-Threonine → L-2-Amino-3-oxobutanoate + H+ + Nicotinamide adenine dinucleotide - reduced  (cytosol)
   Genes: WP_014124548.1

Genes: glyA, WP_014124528.1, WP_014123701.1, AC806_RS08190, WP_014123589.1, WP_014123590.1, WP_014124548.1